KBase model GCF_000016325.1: Exchange and demand reactions
Organism: Enterobacter sp. 638
155 reactions.

Boundary reactions, extracellular space, leaves the system: Gly-Gln; L-Serine; Amylotriose; GLCN; BET; Gly-Cys; D-Alanine; L-Aspartate; D-Mannitol; D-mannose-6-phosphate; Ubiquinone-8; L-methionine R-oxide; Sulfoacetate; Deoxyguanosine; hexanesulfonate; Gly-Met; Taurine; Thymidine; Spermidine; Maltohexaose; L-Cysteate; Inosine; gly-asp-L; Vitamin B12; N-Acetyl-D-glucosamine; CELB; L-Alanine; Fumarate; D-Glucarate; Deoxycytidine; Gly-Phe; Ornithine; Thyminose; Glycerol-3-phosphate; Isethionate; Thiamin; D-Methionine; Phenylpropanoate; Sorbitol; Hg2+; L-Threonine; Sucrose; Maltose; MOPS; Ala-His; Adenosine; Uracil; Ursin; Uridine; Cys-Gly; H2S2O3; L-Malate; L-Glutamine; L-Valine; Ala-Gln; Cd2+; Cbl; L-alanylglycine; D-Galacturonate; Ala-Leu; LACT; L-Methionine S-oxide; L-Glutamate; GLUM; L-Histidine; L-Arabinose; Pb; L-Methionine; PAN; Arsenate; CO2; Succinate; Vitamin B12r; L-Arginine; Gly-Tyr; Guanosine; Galactose; ala-L-asp-L; Gly-Leu; methanesulfonate; ala-L-glu-L; L-Lysine; Ferrichrome; gly-glu-L; Cytidine; Deoxyadenosine; met-L-ala-L; Glucuronate; ocdca; D-Mucic acid; L-Tyrosine; Deoxyinosine; Palmitate; L-Tryptophan; Xylose; D-Galactonate; L-Leucine; L-Fucose 1-phosphate; Ubiquinol-8; 4-Hydroxy-benzylalcohol; D-Ribose; Arsenite; gly-pro-L; Myristic acid; Glycerol; PPi; Putrescine; TRHL; L-Proline; 2-keto-3-deoxygluconate; Deoxyuridine; ethanesulfonate; Glycine; Salicin; L-Isoleucine; Dulcose; D-Mannose; L-Phenylalanine; L-Lactate; XAN; Nicotinamide ribonucleotide; HYXN; D-Serine; L-Rhamnose; butanesulfonate; Formate; ala-L-Thr-L; Fe(III)dicitrate; gly-asn-L; Xanthosine; Citrate; D-glucose-6-phosphate; D-Fructose.
Boundary reactions, extracellular space, both ways: Fe2+; Ni2+; Ca2+; O2; H+; Sulfate; Mn2+; Cl-; fe3; K+; Co2+; Phosphate; Cu2+; Zn2+; Mg; D-Glucose; NH3; Na+; H2O.
Boundary reactions, cytosol, leaves the system: Biomass; glycogen(n-1); S-Adenosyl-4-methylthio-2-oxobutanoate.